Organism: Megasphaera cerevisiae DSM 20462. Proteins placed by automatic annotation (unreviewed entries).

Sub-pathway: L-threonine from L-aspartate
Step 1 of 5: aspartate kinase (EC 2.7.2.4). Genes: AB840_06220 (A0A0J6WX44)
  L-aspartate + ATP = 4-phospho-L-aspartate + ADP [RHEA:23776]
Step 2 of 5: aspartate-semialdehyde dehydrogenase (EC 1.2.1.11). Genes: asd (AB840_06975, A0A0J6WT10)
  L-aspartate 4-semialdehyde + phosphate + NADP(+) = 4-phospho-L-aspartate + NADPH + H(+) [RHEA:24284]
Step 3 of 5: homoserine dehydrogenase (EC 1.1.1.3). Genes: AB840_05060 (A0A0J6WXT1)
  L-homoserine + NADP(+) = L-aspartate 4-semialdehyde + NADPH + H(+) [RHEA:15761]
Step 4 of 5: homoserine kinase (EC 2.7.1.39). Genes: thrB (AB840_05055, A0A0J6WYU2)
  L-homoserine + ATP = O-phospho-L-homoserine + ADP + H(+) [RHEA:13985]

Pathway: L-threonine biosynthesis (amino-acid biosynthesis) in Megasphaera cerevisiae DSM 20462.
